Organism: Bacillus gaemokensis. Proteins placed by automatic annotation (unreviewed entries).

Sub-pathway: (S)-dihydroorotate from bicarbonate
Step 1 of 3: carbamoyl-phosphate synthase (glutamine-hydrolyzing) (EC 6.3.5.5); glutaminase (EC 3.5.1.2). Genes: carA (BAGA_00850, A0A073KH51)
  hydrogencarbonate + L-glutamine + 2 ATP + H2O = carbamoyl phosphate + L-glutamate + 2 ADP + phosphate + 2 H(+) [RHEA:18633]
  L-glutamine + H2O = L-glutamate + NH4(+) [RHEA:15889]
Step 1 of 3: carbamoyl-phosphate synthase (glutamine-hydrolyzing) (EC 6.3.5.5); carbamoyl-phosphate synthase (ammonia) (EC 6.3.4.16). Genes: carB (BAGA_00845, A0A073KGV4)
  hydrogencarbonate + L-glutamine + 2 ATP + H2O = carbamoyl phosphate + L-glutamate + 2 ADP + phosphate + 2 H(+) [RHEA:18633]
  hydrogencarbonate + NH4(+) + 2 ATP = carbamoyl phosphate + 2 ADP + phosphate + 2 H(+) [RHEA:18029]
Step 2 of 3: aspartate carbamoyltransferase (EC 2.1.3.2). Genes: pyrB (BAGA_00860, A0A073KTU7)
  carbamoyl phosphate + L-aspartate = N-carbamoyl-L-aspartate + phosphate + H(+) [RHEA:20013]
Step 3 of 3: dihydroorotase (EC 3.5.2.3). Genes: pyrC (BAGA_00855, A0A073KHA9)
  (S)-dihydroorotate + H2O = N-carbamoyl-L-aspartate + H(+) [RHEA:24296]

Sub-pathway: orotate from (S)-dihydroorotate (NAD(+) route)
Step 1 of 1: dihydroorotate dehydrogenase (NAD(+)) (EC 1.3.1.14). Genes: pyrD (BAGA_00835, A0A073KTU2)
  (S)-dihydroorotate + NAD(+) = orotate + NADH + H(+) [RHEA:13513]
  (S)-dihydroorotate + A = orotate + AH2 [RHEA:18073]

Sub-pathway: UMP from orotate
Step 1 of 2: orotate phosphoribosyltransferase (EC 2.4.2.10). Genes: pyrE (BAGA_00825, A0A073KH44)
  orotidine 5'-phosphate + diphosphate = orotate + 5-phospho-alpha-D-ribose 1-diphosphate [RHEA:10380]
Step 2 of 2: orotidine-5'-phosphate decarboxylase (EC 4.1.1.23). Genes: pyrF (BAGA_00830, A0A073KHA5)
  orotidine 5'-phosphate + H(+) = UMP + CO2 [RHEA:11596]

Not placed at a step:
Other members. Genes: pyrK (BAGA_00840, A0A073KEW3)

Pathway: UMP biosynthesis via de novo pathway (pyrimidine metabolism) in Bacillus gaemokensis.
